9823 (GEMsforTrophicLevels): Nicotinate and nicotinamide metabolism
Organism: Sus scrofa
36 reactions and 44 genes.

reaction | equation | compartment | EC | gene rule | PMID
HMR_0712 | isocitrate + NADP+ -> AKG + CO2 + NADPH | peroxisome | 1.1.1.42 | IDH2 or IDH1 | 15173171, 10521434
HMR_3992 | 2 ferricytochrome B5 + NADH <-> 2 ferrocytochrome B5 + H+ + NAD+ | cytosol | 1.6.2.2 | CYB5R3 or CYB5R1 or CYB5R5 or CYB5R4 | 2500149, 6841358, 7294831, 8143727
HMR_4228 | 3-hydroxyanthranilate + O2 -> 2-amino-3-carboxymuconate semialdehyde + H+ | cytosol | 1.13.11.6 | HAAO | 12007609
HMR_4263 | H2O + NAD+ -> AMP + 2 H+ + nicotinamide D-ribonucleotide | cytosol | 3.6.1.22 | NUDT12 | -
HMR_4259 | H2O + nicotinamide D-ribonucleotide -> H+ + NH3 + nicotinate ribonucleotide | cytosol | 3.5.1.42 | - | 7021549
HMR_4252 | H2O + nicotinate ribonucleotide -> nicotinate D-ribonucleoside + Pi | cytosol | 3.1.3.5 | NT5C1A or NT5E or NT5C1B or RBAK or NT5C2 or ACP3 or NT5M or NT5C3A or NT5C or NT5C3B | 11690631, 17405878, 6284244, 7999131
HMR_4253 | ATP + nicotinate D-ribonucleoside -> ADP + H+ + nicotinate ribonucleotide | cytosol | - | NMRK1 or NMRK2 | -
HMR_4257 | ATP + H+ + nicotinate ribonucleotide <-> deamido-NAD + PPi | cytosol | 2.7.7.1, 2.7.7.18 | NMNAT1 or NMNAT2 or NMNAT3 | -
HMR_4255 | deamido-NAD + H2O -> AMP + 2 H+ + nicotinate ribonucleotide | cytosol | 3.6.1.22, 3.6.1.9 | ENPP1 or NUDT12 or ENPP3 | 11579996, 11946484
HMR_4260 | ATP + deamido-NAD + glutamine + H2O -> AMP + glutamate + H+ + NAD+ + PPi | cytosol | 6.3.5.1 | NADSYN1 | 11947665, 12547821, 2107886
HMR_4261 | ATP + deamido-NAD + NH3 -> AMP + NAD+ + PPi | cytosol | 6.3.5.1 | NADSYN1 | -
HMR_4662 | nicotinate D-ribonucleoside + Pi -> H+ + nicotinate + ribose-1-phosphate | cytosol | 2.4.2.1 | PNP | 2301, 37803
HMR_8791 | H+ + nicotinamide + ribose-1-phosphate <-> nicotinamide ribonucleoside + Pi | cytosol | 2.4.2.1 | PNP | -
HMR_4265 | ATP + nicotinamide ribonucleoside -> ADP + H+ + nicotinamide D-ribonucleotide | cytosol | 2.7.1.22 | NMRK1 or NMRK2 | -
HMR_4262 | nicotinamide D-ribonucleotide + PPi <-> H+ + nicotinamide + PRPP | cytosol | 2.4.2.12 | NAMPT | 12555668, 1443581, 14612543, 4344987, 6176238
HMR_7676 | nicotinamide + SAM -> 1-methylnicotinamide + SAH | cytosol | 2.1.1.1 | NNMT | -
HMR_7677 | 1-methylnicotinamide + H2O + O2 -> H+ + H2O2 + N1-methyl-4-pyridone-5-carboxamide | cytosol | 1.2.3.1 | AOX1 | -
HMR_7678 | 1-methylnicotinamide + H2O + O2 -> H+ + H2O2 + N1-methyl-2-pyridone-5-carboxamide | cytosol | 1.2.3.1 | AOX1 | -
HMR_4251 | 2 H+ + PRPP + quinolinate -> CO2 + nicotinate ribonucleotide + PPi | cytosol | 2.4.2.19 | QPRT | 17868694
HMR_4264 | H2O + nicotinamide D-ribonucleotide -> nicotinamide ribonucleoside + Pi | cytosol | 3.1.3.5 | NT5C1A or NT5E or NT5C1B or NT5C2 or ACP3 or NT5M or NT5C3A or NT5C or NT5C3B | -
Nicotinamide-Nucleotide Adenylyltransferase | ATP + H+ + nicotinamide D-ribonucleotide -> NAD+ + PPi | cytosol | 2.7.4.6 | NMNAT2 or NMNAT3 | -
HMR_4267 | ATP + H+ + nicotinamide D-ribonucleotide -> NAD+ + PPi | mitochondria | 2.7.7.1 | NMNAT1 or NMNAT2 or NMNAT3 | -
HMR_4268 | ATP + NAD+ -> ADP + H+ + NADP+ | mitochondria | 2.7.1.23 | NADK2 or NADK | 11594753
HMR_4269 | ATP + NAD+ -> ADP + H+ + NADP+ | cytosol | 2.7.1.23 | NADK2 or NADK | 11594753
HMR_4270 | H2O + NADP+ -> NAD+ + Pi | cytosol | 3.1.3.2 | ACP7 or ACP6 or ACP3 or PXYLP1 or ACP4 or ACP5 | -
HMR_4276 | ATP + H+ + nicotinate ribonucleotide <-> deamido-NAD + PPi | nucleus | 2.7.7.1 | NMNAT1 | -
HMR_4278 | ATP + deamido-NAD + NH3 -> AMP + NAD+ + PPi | nucleus | 6.3.5.1 | NADSYN1 | -
HMR_4279 | ATP + NAD+ -> ADP + H+ + NADP+ | nucleus | 2.7.1.23 | NADK2 or NADK | 11594753
HMR_7142 | H2O + NAD+ -> ADP-ribose + H+ + nicotinamide | extracellular | 3.2.2.5 | CD38 or BST1 | -
HMR_7143 | H2O + NAD+ -> ADP-ribose + H+ + nicotinamide | cytosol | 3.2.2.5 | CD38 or BST1 | -
HMR_7623 | [protein]-L-arginine + NAD+ -> [protein]-omega-N-(ADP-D-ribosyl)-L-arginine + H+ + nicotinamide | cytosol | 2.4.2.31 | ART4 or ART3 or SIRT6 or ART1 | -
HMR_7625 | [protein]-L-arginine + H2O + NAD+ -> [protein] + H+ + N(omega)-(ADP-D-ribosyl)-L-arginine + nicotinamide | cytosol | 2.4.2.31 | ART4 or ART3 or SIRT6 or ART1 | -
HMR_7627 | H2O + NADP+ -> ADP-ribose-2-phosphate + H+ + nicotinamide | cytosol | 3.2.2.5 | CD38 or BST1 | -
HMR_8788 | H2O + NADP+ -> ADP-ribose-2-phosphate + H+ + nicotinamide | extracellular | 3.2.2.5 | CD38 or BST1 | -
HMR_8790 | ATP + H+ + nicotinamide D-ribonucleotide -> NAD+ + PPi | nucleus | 2.7.7.1 | NMNAT1 | -
Nicotinate-Nucleotide Adenylyltransferase, Mitochondrial | ATP + H+ + nicotinate ribonucleotide -> PPi + deamido-NAD | mitochondria | 2.7.7.18 | NMNAT3 | 12574164

Genes: IDH2, IDH1, CYB5R3, CYB5R1, CYB5R5, CYB5R4, HAAO, QPRT, NT5C1A, NT5E, NT5C1B, RBAK, NT5C2, ACP3, NT5M, NT5C3A, NT5C, NT5C3B, NMRK1, NMRK2, ENPP1, NUDT12, ENPP3, NMNAT1, NMNAT2, NMNAT3, NADSYN1, NAMPT, NADK2, NADK, ACP7, ACP6, PXYLP1, ACP4, ACP5, PNP, CD38, BST1, ART4, ART3, SIRT6, ART1, NNMT, AOX1